Menaquinone biosynthesis in Paenibacillus prosopidis

Class: Quinol/quinone metabolism. Proteins placed by automatic annotation (unreviewed entries).

Sub-pathway: menaquinol from 1,4-dihydroxy-2-naphthoate
Step 2 of 2: demethylmenaquinone methyltransferase (EC 2.1.1.163). Genes: menG (DFP97_102308, A0A368W6I9)
  a 2-demethylmenaquinol + S-adenosyl-L-methionine = a menaquinol + S-adenosyl-L-homocysteine + H(+) [RHEA:42640]

Not placed at a step:
Member: futalosine hydrolase (EC 3.2.2.26). Genes: mqnB (DFP97_12322, A0A368VIZ2)
  futalosine + H2O = dehypoxanthine futalosine + hypoxanthine [RHEA:25904]
Member: aminodeoxyfutalosine synthase (EC 2.5.1.120). Genes: mqnE (DFP97_12094, A0A368VKI7)
  3-[(1-carboxyvinyl)-oxy]benzoate + S-adenosyl-L-methionine + H2O = 6-amino-6-deoxyfutalosine + hydrogencarbonate + L-methionine + H(+) [RHEA:33075]
Member: cyclic dehypoxanthinyl futalosine synthase (EC 1.21.98.1). Genes: mqnC (DFP97_12052, A0A368VKE9)
  dehypoxanthine futalosine + S-adenosyl-L-methionine = cyclic dehypoxanthinylfutalosinate + 5'-deoxyadenosine + L-methionine + H(+) [RHEA:33083]
Member: 5,8-dihydroxy-2-naphthoate synthase (EC 4.1.99.29). Genes: mqnD (DFP97_12323, A0A368VJI3)
  cyclic dehypoxanthinylfutalosinate = 1,4-dihydroxy-6-naphthoate + dihydroxyacetone [RHEA:33087]
Member: chorismate dehydratase (EC 4.2.1.151). Genes: mqnA (DFP97_102305, A0A368W9J0)
  chorismate = 3-[(1-carboxyvinyl)-oxy]benzoate + H2O [RHEA:40051]
